Galactose metabolism in Anoxybacillus kestanbolensis

Class: Carbohydrate metabolism. Proteins placed by automatic annotation (unreviewed entries).

Member: galactokinase (EC 2.7.1.6). Genes: galK (BO219_09310, A0A1V3FNA6)
  alpha-D-galactose + ATP = alpha-D-galactose 1-phosphate + ADP + H(+) [RHEA:13553]
Member: UDP-glucose--hexose-1-phosphate uridylyltransferase (EC 2.7.7.12). Genes: galT (BO219_09320, A0A1V3FLY6)
  alpha-D-galactose 1-phosphate + UDP-alpha-D-glucose = alpha-D-glucose 1-phosphate + UDP-alpha-D-galactose [RHEA:13989]
Member: UDP-glucose 4-epimerase (EC 5.1.3.2). Genes: BO219_13465 (A0A1V3FFT2), BO219_09315 (A0A1V3FM91)
  UDP-alpha-D-glucose = UDP-alpha-D-galactose [RHEA:22168]
